# Sulfur relay system - Sulfurospirillum deleyianum
KEGG pathway sdl04122
Organism: Sulfurospirillum deleyianum (Prokaryotes > Bacteria > Campylobacterota > Sulfurospirillum)
Projected from a reference pathway through KEGG orthologs, so not all of it need apply to this organism.
Class: Genetic Information Processing > Folding, sorting and degradation

## Interactions and regulation (reference wiring, genes placed by orthology)
* Sdel_2154 [iscS] activates Sdel_0027 [tusA].
* Sdel_2152 [moaD]/Sdel_1700 [moaD] binds Sdel_0490 [moeB]/Sdel_1702 [moeB]/Sdel_0733 [moeZR].
* Sdel_2152 [moaD]/Sdel_1700 [moaD] activates Sdel_2151 [MOCS2B].
* Sdel_2154 [iscS] activates Sdel_0490 [moeB]/Sdel_1702 [moeB]/Sdel_0733 [moeZR].

## Genes
* Sdel_2154: cysteine desulfurase, NifS family [K04487; EC 2.8.1.7]
* Sdel_0027: SirA family protein [K04085; EC 2.8.1.-]
* Sdel_1979: thiamine biosynthesis protein:ExsB [K00566; EC 2.8.1.13]
* Sdel_2178: tRNA(5-methylaminomethyl-2-thiouridylate)-methyl transferase [K00566; EC 2.8.1.13]
* Sdel_2151: molybdopterin converting factor, subunit 2 [K03635; EC 2.8.1.12]
* Sdel_0159: molybdenum cofactor biosynthesis protein A [K03639; EC 4.1.99.22]
* Sdel_2152: thiamineS protein [K03636]
* Sdel_1700: thiamineS protein [K03636]
* Sdel_0490: UBA/THIF-type NAD/FAD binding protein [K21029; EC 2.7.7.80]
* Sdel_1702: UBA/THIF-type NAD/FAD binding protein [K21029; EC 2.7.7.80]
* Sdel_0733: ferredoxin thioredoxin reductase beta chain [K21147; EC 2.7.7.80, 2.7.7.-, 2.8.1.11, 2.8.1.-]
* Sdel_2265: molybdenum cofactor biosynthesis protein C [K03637; EC 4.6.1.17]
* Sdel_1336: molybdenum cofactor synthesis domain protein [K03831; EC 2.7.7.75]
* Sdel_0877: thiamine biosynthesis protein ThiS [K03154]
